N(7)-methylguanine-tRNA biosynthesis in Ahniella affigens

Class: tRNA modification. Proteins placed by automatic annotation (unreviewed entries).

Member: tRNA (guanine(46)-N(7))-methyltransferase (EC 2.1.1.33). Genes: trmB (C7S18_16420, A0A2P1PV66)
  guanosine(46) in tRNA + S-adenosyl-L-methionine = N(7)-methylguanosine(46) in tRNA + S-adenosyl-L-homocysteine [RHEA:42708]
